Organism: Pasteurella bettyae CCUG 2042. Proteins placed by automatic annotation (unreviewed entries).

Other members. Genes: efp (HMPREF1052_1893, I3DIW7)

Pathway: polypeptide chain elongation (protein biosynthesis) in Pasteurella bettyae CCUG 2042.
